MapMan bin: Lipid metabolism > lipid degradation > triacylglycerol lipase activities > diacyl-/triacylglycerol lipase activities > lipase (LIP)
Species: Citrus clementina
Database: MapMan bin assignment (PLAZA 5.0)
Identifier: 5.7.1.2.2
Parent bin: Lipid metabolism > lipid degradation > triacylglycerol lipase activities > diacyl-/triacylglycerol lipase activities

Genes assigned to this bin (5):
- LOC18051398 (triacylglycerol lipase 2)
- LOC18052967 (triacylglycerol lipase 2)
- LOC18035334 (triacylglycerol lipase 1)
- Ciclev10018296m.g
- LOC18051399 (triacylglycerol lipase 2)
